MapMan bin: Solute transport > channels > anion channel (SLAC)
Species: Oryza brachyantha
Database: MapMan bin assignment (PLAZA 5.0)
Identifier: 24.3.10
Parent bin: Solute transport > channels

Genes assigned to this bin (7):
LOC102699511 OB01G18180 OB01G19410 OB01G26150 OB01G32640 OB04G29410 OB05G16820
